A KEGG organism pathway
Organism: Zymomonas mobilis subsp. mobilis CP4 = NRRL B-14023 (Prokaryotes > Bacteria > Alphaproteobacteria > Zymomonas)
The steps and any description are KEGG's general ones. This genome's genes are matched to them by orthology.

## Genes
mfd (A265_01515): Transcription-repair-coupling factor [K03723; EC 5.6.2.4]
uvrA (A265_01567): Excinuclease ABC subunit [K03701]
uvrB (A265_00900): Excinuclease ABC subunit [K03702]
uvrC (A265_00613): Excinuclease ABC subunit [K03703]

Name of this pathway: Nucleotide excision repair - Zymomonas mobilis subsp. mobilis CP4 = NRRL B-14023
KEGG pathway zmc03420
Class: Genetic Information Processing > Replication and repair
